Lipid IV(A) biosynthesis in Ohtaekwangia koreensis

Class: Glycolipid biosynthesis. Proteins placed by automatic annotation (unreviewed entries).

Sub-pathway: lipid IV(A) from (3R)-3-hydroxytetradecanoyl-[acyl-carrier-protein] and UDP-N-acetyl-alpha-D-glucosamine
Step 2 of 6: UDP-3-O-acyl-N-acetylglucosamine deacetylase (EC 3.5.1.108); 3-hydroxyacyl-[acyl-carrier-protein] dehydratase (EC 4.2.1.59). Genes: fabZ (SAMN05660236_5165, A0A1T5MEC8)
  a UDP-3-O-[(3R)-3-hydroxyacyl]-N-acetyl-alpha-D-glucosamine + H2O = a UDP-3-O-[(3R)-3-hydroxyacyl]-alpha-D-glucosamine + acetate [RHEA:67816]
  a (3R)-hydroxyacyl-[ACP] = a (2E)-enoyl-[ACP] + H2O [RHEA:13097]
Step 6 of 6: tetraacyldisaccharide 4'-kinase (EC 2.7.1.130). Genes: lpxK (SAMN05660236_4130, A0A1T5M231)
  a lipid A disaccharide + ATP = a lipid IVA + ADP + H(+) [RHEA:67840]
